# RNA biosynthesis > RNA polymerase II-dependent transcription > transcription termination > R-loop removal > plastidial DNA:RNA hybrid helicase (RHON1)

Organism: Vaccinium macrocarpon
Source: MapMan bin assignment (PLAZA 5.0)

Genes assigned to this bin (1):
- vmacro02668

Identifier: 15.3.6.2.4
Parent bin: RNA biosynthesis > RNA polymerase II-dependent transcription > transcription termination > R-loop removal
